Butanoate metabolism in Megasphaera stantonii

Class: Lipid metabolism. Proteins placed by automatic annotation (unreviewed entries).

Member. Genes: DKB62_05150 (A0A346AYQ6), DKB62_06945 (A0A346AZM2)
  butanoate + acetyl-CoA = butanoyl-CoA + acetate [RHEA:30071]
Other members. Genes: DKB62_01575 (A0A346AWW8), DKB62_11840 (A0A346B252)
